EMBL GEMs Planctopirus limnophila DSM 3776: Energy Metabolism
Organism: Planctopirus limnophila DSM 3776
7 reactions and 7 genes.
The model file names no subsystems; reactions are grouped by the subsystem or pathway that their identifiers have in BiGG, VMH, KEGG or MetaCyc, so a group may be only a fragment of its pathway.

1. Quinon:iron(III) oxidoreductase
   2 Fe3+ [extracellular space] + Ubiquinol [cytosol] => 2 Fe2+ [extracellular space] + 2 H+ [extracellular space] + Ubiquinone [cytosol]

2. Flavodoxin : nadp reductase
   2 Flavodoxin reduced + H+ + NADH + 2 NADP+ <=> 2 Flavodoxin semi oxidized + NAD+ + 2 NADPH  (cytosol)

3. NADH dehydrogenase
   3 H+ [cytosol] + NADH [cytosol] + Ubiquinone [cytosol] => NAD+ [cytosol] + 2 H+ [extracellular space] + Ubiquinol [cytosol]
   Genes: WP_013112105.1

4. Succinate dehydrogenase cytochrome b
   FADH2 + Ubiquinone => FAD + Ubiquinol  (cytosol)
   Genes: WP_013110242.1

5. Cytochrome-c oxidase (2 protons translocated) periplasm, EC 1.9.3.1
   4 H+ [cytosol] + 0.5 O2 [cytosol] + 2 Ferrocytochrome C [cytosol] => H2O [cytosol] + 2 H+ [periplasm] + 2 Ferricytochrome c [cytosol]
   Genes: WP_013112231.1 and WP_013112232.1 and WP_013112233.1 and WP_013112234.1

6. Cytochrome b Cytochrome c electron transfer
   Ferrocytochrome c C42H53FeN8O6S2 + Ferricytochrome c <=> Ferricytochrome b + Ferrocytochrome C  (cytosol)
   Genes: WP_013109086.1

7. Cytochrome b Menaquinone oxidoreductase
   Menaquinol 8 [cytosol] + 2 Ferricytochrome b [cytosol] => Menaquinone 8 [cytosol] + 2 H+ [periplasm] + 2 Ferrocytochrome c C42H53FeN8O6S2 [cytosol]

Genes: WP_013112231.1, WP_013112232.1, WP_013112233.1, WP_013112234.1, WP_013109086.1, WP_013112105.1, WP_013110242.1